Pathway: Nucleocytoplasmic transport - Halapricum desulfuricans
KEGG pathway hds03013
Organism: Halapricum desulfuricans (Prokaryotes > Archaea > Methanobacteriota > Halapricum)
Projected from a reference pathway through KEGG orthologs, so not all of it need apply to this organism.
Class: Genetic Information Processing > Translation

## Genes
- gtpbp1 (HSR122_1463): GTPase [K03231]
- tef1 (HSR122_2828): Translation elongation factor EF-1 alpha, GTPase [K03231]
- nmd3 (HSR122_1807): NMD protein affecting ribosome stability and mRNA decay [K07562]
